Organism: Olea europaea
Source: MapMan bin assignment (PLAZA 5.0)

Genes assigned to this bin (1):
- Oeu035829.1

MapMan bin: Protein modification > lipidation > Cys-linked prenylation > type-I protein prenyltransferase heterodimer > subunit alpha
Identifier: 18.3.2.1.1
Parent bin: Protein modification > lipidation > Cys-linked prenylation > type-I protein prenyltransferase heterodimer
